KDO(2)-lipid A biosynthesis in Marinobacter panjinensis

Class: Glycolipid biosynthesis. Proteins placed by automatic annotation (unreviewed entries).

Sub-pathway: KDO(2)-lipid A from CMP-3-deoxy-D-manno-octulosonate and lipid IV(A)
Step 3 of 4: Kdo2-lipid IVA acyltransferase (EC 2.3.1.241). Genes: lpxL (FDP08_19700, A0A4U6QRY9)
  an alpha-Kdo-(2->4)-alpha-Kdo-(2->6)-lipid IVA + a fatty acyl-[ACP] = an alpha-Kdo-(2->4)-alpha-Kdo-(2->6)-(acyl)-lipid IVA + holo-[ACP] [RHEA:69396]

Not placed at a step:
Other members. Genes: acpP (FDP08_04875, A0A4U6R3N6)
